# Protein translocation > mitochondrion > outer mitochondrion membrane SAM insertion system > component SAM/Tob55

Organism: Glycine max
Source: MapMan bin assignment (PLAZA 5.0)

Genes assigned to this bin (4):
LOC100776589, LOC100785408, LOC100802876, LOC100804873

Identifier: 23.2.2.1
Parent bin: Protein translocation > mitochondrion > outer mitochondrion membrane SAM insertion system
